# Protein biosynthesis > organelle machinery > mitochondrial ribosome biogenesis > large ribosomal subunit proteome > component uL18m

Organism: Oryza sativa Japonica Group
Source: MapMan bin assignment (MapMan store resource 541)

Genes assigned to this bin (2):
- LOC4327720 (uncharacterized LOC4327720)
- LOC4333798 (uncharacterized LOC4333798)

Identifier: 17.6.1.2.16
Parent bin: Protein biosynthesis > organelle machinery > mitochondrial ribosome biogenesis > large ribosomal subunit proteome
